Organism: Chenopodium quinoa
Source: MapMan bin assignment (MapMan store resource 546)

Genes assigned to this bin (2):
- aur62027977-ra
- aur62020734-ra

MapMan bin: Cytoskeleton organisation > actin and tubulin folding > Prefoldin co-chaperone complex > component PFD1
Identifier: 20.3.2.1
Parent bin: Cytoskeleton organisation > actin and tubulin folding > Prefoldin co-chaperone complex
